methyl indole-3-acetate interconversion

Organism: Zea mays Oh43
Source: MaizeGDB_E2P2_Oh43 E2P2 pathway table (computationally predicted pathway/genome database)

Reaction steps:
1. S-adenosyl-L-methionine + (indol-3-yl)acetate => methyl (indol-3-yl)acetate + S-adenosyl-L-homocysteine (EC 2.1.1.278; RXN-9825)
   no enzyme is linked to this step in the database
   follows step 2
2. methyl (indol-3-yl)acetate + H2O => (indol-3-yl)acetate + methanol (EC 3.1.1.1; RXN0A-10711)
   enzyme: carboxylesterase, encoded by Zm00039ab011260, Zm00039ab038510, Zm00039ab038520, Zm00039ab040470, Zm00039ab049310, Zm00039ab067180, Zm00039ab091750, Zm00039ab094710, Zm00039ab099390, Zm00039ab101210, Zm00039ab101250, Zm00039ab112790, Zm00039ab112800, Zm00039ab118010, Zm00039ab118020, Zm00039ab120240, Zm00039ab120530, Zm00039ab120540, Zm00039ab120670, Zm00039ab124460, Zm00039ab124480, Zm00039ab133190, Zm00039ab145820, Zm00039ab148700, Zm00039ab150610, Zm00039ab165910, Zm00039ab165920, Zm00039ab182260, Zm00039ab182390, Zm00039ab199560, Zm00039ab199570, Zm00039ab206500, Zm00039ab208930, Zm00039ab217960, Zm00039ab230110, Zm00039ab233480, Zm00039ab242660, Zm00039ab243340, Zm00039ab249890, Zm00039ab276000, Zm00039ab276010, Zm00039ab276030, Zm00039ab280550, Zm00039ab283200, Zm00039ab290540, Zm00039ab293610, Zm00039ab293720, Zm00039ab293730, Zm00039ab297970, Zm00039ab300220, Zm00039ab306440, Zm00039ab306450, Zm00039ab306460, Zm00039ab306480, Zm00039ab314400, Zm00039ab315660, Zm00039ab321560, Zm00039ab321810, Zm00039ab321850, Zm00039ab321870, Zm00039ab321890, Zm00039ab321900, Zm00039ab321920, Zm00039ab333800, Zm00039ab335900, Zm00039ab335910, Zm00039ab335950, Zm00039ab335980, Zm00039ab335990, Zm00039ab336360, Zm00039ab343120, Zm00039ab343170, Zm00039ab343180, Zm00039ab345690, Zm00039ab345700, Zm00039ab345710, Zm00039ab345720, Zm00039ab345780, Zm00039ab349790, Zm00039ab357240, Zm00039ab357430, Zm00039ab358480, Zm00039ab358490, Zm00039ab359450, Zm00039ab373510, Zm00039ab380910, Zm00039ab384480, Zm00039ab384500, Zm00039ab391240, Zm00039ab406360, Zm00039ab432960

Genes (91): Zm00039ab011260, Zm00039ab038510, Zm00039ab038520, Zm00039ab040470, Zm00039ab049310, Zm00039ab067180, Zm00039ab091750, Zm00039ab094710, Zm00039ab099390, Zm00039ab101210, Zm00039ab101250, Zm00039ab112790, Zm00039ab112800, Zm00039ab118010, Zm00039ab118020, Zm00039ab120240, Zm00039ab120530, Zm00039ab120540, Zm00039ab120670, Zm00039ab124460, Zm00039ab124480, Zm00039ab133190, Zm00039ab145820, Zm00039ab148700, Zm00039ab150610, Zm00039ab165910, Zm00039ab165920, Zm00039ab182260, Zm00039ab182390, Zm00039ab199560, Zm00039ab199570, Zm00039ab206500, Zm00039ab208930, Zm00039ab217960, Zm00039ab230110, Zm00039ab233480, Zm00039ab242660, Zm00039ab243340, Zm00039ab249890, Zm00039ab276000, Zm00039ab276010, Zm00039ab276030, Zm00039ab280550, Zm00039ab283200, Zm00039ab290540, Zm00039ab293610, Zm00039ab293720, Zm00039ab293730, Zm00039ab297970, Zm00039ab300220, Zm00039ab306440, Zm00039ab306450, Zm00039ab306460, Zm00039ab306480, Zm00039ab314400, Zm00039ab315660, Zm00039ab321560, Zm00039ab321810, Zm00039ab321850, Zm00039ab321870, Zm00039ab321890, Zm00039ab321900, Zm00039ab321920, Zm00039ab333800, Zm00039ab335900, Zm00039ab335910, Zm00039ab335950, Zm00039ab335980, Zm00039ab335990, Zm00039ab336360, Zm00039ab343120, Zm00039ab343170, Zm00039ab343180, Zm00039ab345690, Zm00039ab345700, Zm00039ab345710, Zm00039ab345720, Zm00039ab345780, Zm00039ab349790, Zm00039ab357240, Zm00039ab357430, Zm00039ab358480, Zm00039ab358490, Zm00039ab359450, Zm00039ab373510, Zm00039ab380910, Zm00039ab384480, Zm00039ab384500, Zm00039ab391240, Zm00039ab406360, Zm00039ab432960

Identifier: PWY0A-6303
Synonyms: MeIAA interconversion; Methyl IAA biosynthesis; MeIAA biosynthesis
Pathway class: Auxin Biosynthesis
Linked pathways: (indol-3-yl)acetate -> indole-3-acetate biosynthesis II
Evidence in the reference record: experimental
References: PMID 16169896, 18467465, 19369216

Summary (from the reference record of this pathway):
Indole-3-acetic acid (IAA) is an abundant form of the potent phytohormone auxin. It affects many aspects of plant growth and development and also participates in responses to biotic and abiotic stimuli [PMID 15749753, 18541211]. IAA can be conjugated to a number of small molecules, including sugars and amino acids and it can be modified with additional functional groups, including a methyl group. All of these additions, including methylation, can affect the biological activity and biochemical properties of this important hormone [PMID 15749753]. The biological relevance of methyl IAA (MeIAA) is still under investigation. The addition of a methyl group to IAA converts it from an acid to a nonpolar compound and should enable it to cross membranes more easily. [PMID 18467465]. Some experiments suggest that MeIAA is an inactive form of IAA [PMID 18467465]. On the other hand, several studies have shown that the exogenous application of MeIAA can cause auxin-like phenotypic changes in plants, and, in some cases, the phenotypes are even stronger than when IAA is applied directly [PMID 16169896, 17926040]. Therefore, if MeIAA is inactive, this suggests that plants must have adequate levels of MeIAA methylesterase activity to convert exogenously applied MeIAA to IAA. Endogenous MeIAA, like methyl salicylate [PMID 17916738], may be a transport form of the hormone that is moved from its site of production to a site of auxin activity and then transformed into active IAA by methylesterases [PMID 18467465]. MeIAA is difficult to detect in plants [PMID 16169896, 18467465], and this compound only accumulates at very low levels in Arabidopsis [PMID 18367217] however it has been observed in a number of plant species (catalogued in KNApSAcK). In addition, the phenotypic effects caused by changes the levels of IAMT or MES activity in plants argue that this pathway is important for normal plant growth and development [PMID 16169896, 18467465]. Additional work will be needed to clarify the biological role of MeIAA and to identify the taxonomic distribution of this pathway that can reversibly methylate an important regulator of plant growth, development, and environmental response. Please note: Neither MeIAA nor MeIAA methylesterase activity have been experimentally verified in Populus trichocarpa or Picea glauca even though both have active IAA methyltransferases [PMID 17499822, 19369216]. However, it seems likely that the back reaction occurs. Notably, Populus trichocarpa and other Picea species do have predicted proteins with high similarity to the MeIAA methylesterase from Arabidopsis.
